Listeria ivanovii F5999
=======================

Carbohydrate-active enzymes of this genome, by CAZy family (locus or protein name [GenBank protein]).
Taxonomy ID: 1638
Lineage: cellular organisms; Bacteria; Bacillati; Bacillota; Bacilli; Caryophanales; Listeriaceae; Listeria
Glycoside Hydrolases (GH) in 49 proteins; GlycosylTransferases (GT) in 22 proteins; Carbohydrate Esterases (CE) in 3 proteins; Carbohydrate-Binding Modules (CBM) in 9 proteins

GH1 (10): AB8V71_12475 [XDY40476.1]; AB8V71_11270 [XDY40266.1]; AB8V71_11235 [XDY40259.1]; AB8V71_08145 [XDY39678.1]; AB8V71_12090 [XDY40403.1]; AB8V71_10000 [XDY40025.1]; AB8V71_11115 [XDY40236.1]; AB8V71_12885 (fragment) [XDY42271.1]; AB8V71_13245 [XDY40620.1]; AB8V71_12915 [XDY40557.1]
GH3 (2): AB8V71_04480 [XDY41658.1]; AB8V71_03660 (BglX) [XDY41525.1]
GH4 (4): AB8V71_12175 [XDY40420.1]; AB8V71_10210 [XDY40066.1]; AB8V71_07125 [XDY42154.1]; AB8V71_10280 [XDY40080.1]
GH13 (6): AB8V71_06340 (TreC) [XDY42012.1]; AB8V71_11785 [XDY40349.1]; AB8V71_08460 [XDY39734.1]; AB8V71_11300 [XDY40271.1]; AB8V71_12610 [XDY40501.1]; AB8V71_11295 (GtfA) [XDY40270.1]
GH18 (1): AB8V71_02870 (ChiA) [XDY41379.1]
GH18+CBM5 (1): AB8V71_12065 (ChiB) [XDY40398.1]
GH23 (1): AB8V71_09205 [XDY39877.1]
GH31 (3): AB8V71_11790 [XDY40350.1]; AB8V71_11795 [XDY40351.1]; AB8V71_13235 [XDY40618.1]
GH31+CBM35 (1): AB8V71_00240 [XDY40909.1]
GH38 (2): AB8V71_02190 [XDY41252.1]; AB8V71_02185 [XDY41251.1]
GH65 (2): AB8V71_12645 [XDY40508.1]; AB8V71_01580 [XDY41138.1]
GH73 (5): AB8V71_06660 [XDY42233.1]; AB8V71_07325 [XDY42189.1]; AB8V71_06655 [XDY42232.1]; AB8V71_13970 [XDY40761.1]; AB8V71_01170 [XDY41063.1]
GH73+CBM50+CBM50+CBM50 (1): AB8V71_13430 [XDY40655.1]
GH94 (1): AB8V71_03665 [XDY41526.1]
GH125 (2): AB8V71_10310 [XDY40086.1]; AB8V71_02195 [XDY41253.1]
GH126 (1): AB8V71_02700 [XDY41350.1]
GH130 (1): AB8V71_08450 [XDY39732.1]
GH140 (1): AB8V71_07530 [XDY39562.1]
GH170 (2): AB8V71_03715 [XDY41535.1]; AB8V71_04150 [XDY41596.1]
GHnc (1): AB8V71_02385 [XDY41288.1]
GT2 (7): AB8V71_09350 [XDY39906.1]; AB8V71_10245 [XDY40073.1]; AB8V71_08065 [XDY39663.1]; AB8V71_07290 [XDY42182.1]; AB8V71_07315 [XDY42187.1]; AB8V71_07305 [XDY42185.1]; AB8V71_10845 [XDY40184.1]
GT4 (4): AB8V71_14180 [XDY40796.1]; AB8V71_13320 [XDY40634.1]; AB8V71_13315 [XDY40633.1]; AB8V71_14185 [XDY40797.1]
GT26 (1): AB8V71_14370 [XDY40833.1]
GT28 (1): AB8V71_02095 (MurG) [XDY41233.1]
GT51 (2): AB8V71_01035 [XDY41039.1]; AB8V71_02820 [XDY41370.1]
GT108 (1): AB8V71_08455 [XDY39733.1]
GT119 (5): AB8V71_00330 (RodA) [XDY40923.1]; AB8V71_00335 (RodA) [XDY40924.1]; AB8V71_07355 (FtsW) [XDY39529.1]; AB8V71_13450 [XDY40659.1]; AB8V71_13445 [XDY40658.1]
GT133 (1): AB8V71_13310 (fragment) [XDY40632.1]
CE4 (2): AB8V71_10865 [XDY40188.1]; AB8V71_10735 [XDY40164.1]
CE9 (1): AB8V71_07925 (NagA) [XDY39637.1]
CBM32+CBM32 (1): AB8V71_12170 [XDY40419.1]
CBM34+GH13 (1): AB8V71_01555 [XDY41133.1]
CBM50 (2): AB8V71_08350 [XDY39714.1]; AB8V71_02560 [XDY41322.1]
CBM50+CBM50 (1): AB8V71_14365 [XDY40832.1]
CBM50+CBM50+CBM50 (1): AB8V71_09950 [XDY40015.1]